Organism: Oryza barthii
Source: PlantRegMap (part 2 of 6)
Method: promoter scan with the factor's binding motif, no further support

Genes with the motif in their promoter, continued:
OBART02G07030, OBART02G07040, OBART02G07050, OBART02G07080, OBART02G07110, OBART02G07130, OBART02G07150, OBART02G07180, OBART02G07200, OBART02G07210, OBART02G07250, OBART02G07320, OBART02G07340, OBART02G07370, OBART02G07400, OBART02G07410, OBART02G07480, OBART02G07510, OBART02G07520, OBART02G07540, OBART02G07560, OBART02G07570, OBART02G07600, OBART02G07620, OBART02G07660,
OBART02G07780, OBART02G07790, OBART02G07800, OBART02G07810, OBART02G07820, OBART02G07880, OBART02G07920, OBART02G07960, OBART02G07970, OBART02G07980, OBART02G08000, OBART02G08010, OBART02G08030, OBART02G08040, OBART02G08070, OBART02G08080, OBART02G08090, OBART02G08100, OBART02G08110, OBART02G08130, OBART02G08240, OBART02G08250, OBART02G08330, OBART02G08340, OBART02G08550,
OBART02G08560, OBART02G08590, OBART02G08630, OBART02G08660, OBART02G08680, OBART02G08700, OBART02G08710, OBART02G08740, OBART02G08750, OBART02G08760, OBART02G08800, OBART02G08820, OBART02G08890, OBART02G08910, OBART02G08920, OBART02G08930, OBART02G08950, OBART02G08980, OBART02G09000, OBART02G09010, OBART02G09060, OBART02G09070, OBART02G09110, OBART02G09150, OBART02G09220,
OBART02G09250, OBART02G09260, OBART02G09270, OBART02G09280, OBART02G09300, OBART02G09330, OBART02G09360, OBART02G09370, OBART02G09380, OBART02G09400, OBART02G09540, OBART02G09560, OBART02G09580, OBART02G09640, OBART02G09660, OBART02G09710, OBART02G09720, OBART02G09830, OBART02G09880, OBART02G09900, OBART02G09920, OBART02G09930, OBART02G09970, OBART02G09980, OBART02G09990,
OBART02G10010, OBART02G10170, OBART02G10180, OBART02G10270, OBART02G10300, OBART02G10320, OBART02G10330, OBART02G10340, OBART02G10370, OBART02G10380, OBART02G10400, OBART02G10410, OBART02G10440, OBART02G10470, OBART02G10480, OBART02G10520, OBART02G10550, OBART02G10560, OBART02G10570, OBART02G10580, OBART02G10600, OBART02G10610, OBART02G10670, OBART02G10720, OBART02G10750,
OBART02G10760, OBART02G10770, OBART02G10790, OBART02G10810, OBART02G10840, OBART02G10850, OBART02G10890, OBART02G10960, OBART02G10970, OBART02G10980, OBART02G11000, OBART02G11010, OBART02G11100, OBART02G11150, OBART02G11180, OBART02G11210, OBART02G11230, OBART02G11260, OBART02G11320, OBART02G11330, OBART02G11370, OBART02G11410, OBART02G11420, OBART02G11470, OBART02G11490,
OBART02G11500, OBART02G11510, OBART02G11530, OBART02G11540, OBART02G11550, OBART02G11580, OBART02G11600, OBART02G11630, OBART02G11750, OBART02G11760, OBART02G11780, OBART02G11810, OBART02G11830, OBART02G11870, OBART02G11910, OBART02G11980, OBART02G11990, OBART02G12020, OBART02G12030, OBART02G12050, OBART02G12060, OBART02G12090, OBART02G12100, OBART02G12140, OBART02G12170,
OBART02G12180, OBART02G12240, OBART02G12260, OBART02G12280, OBART02G12290, OBART02G12310, OBART02G12350, OBART02G12390, OBART02G12430, OBART02G12450, OBART02G12470, OBART02G12480, OBART02G12490, OBART02G12510, OBART02G12530, OBART02G12630, OBART02G12680, OBART02G12690, OBART02G12710, OBART02G12780, OBART02G12790, OBART02G12810, OBART02G12820, OBART02G12830, OBART02G12860,
OBART02G12890, OBART02G13000, OBART02G13010, OBART02G13020, OBART02G13060, OBART02G13110, OBART02G13120, OBART02G13150, OBART02G13190, OBART02G13200, OBART02G13230, OBART02G13240, OBART02G13270, OBART02G13300, OBART02G13320, OBART02G13330, OBART02G13340, OBART02G13350, OBART02G13370, OBART02G13430, OBART02G13440, OBART02G13470, OBART02G13490, OBART02G13500, OBART02G13530,
OBART02G13560, OBART02G13590, OBART02G13640, OBART02G13740, OBART02G13750, OBART02G13900, OBART02G13930, OBART02G13990, OBART02G14000, OBART02G14030, OBART02G14040, OBART02G14060, OBART02G14090, OBART02G14180, OBART02G14190, OBART02G14200, OBART02G14210, OBART02G14220, OBART02G14300, OBART02G14320, OBART02G14330, OBART02G14400, OBART02G14480, OBART02G14520, OBART02G14530,
OBART02G14650, OBART02G14660, OBART02G14680, OBART02G14700, OBART02G14710, OBART02G14730, OBART02G14740, OBART02G14790, OBART02G14800, OBART02G14840, OBART02G14900, OBART02G14950, OBART02G14960, OBART02G15010, OBART02G15030, OBART02G15080, OBART02G15100, OBART02G15120, OBART02G15130, OBART02G15210, OBART02G15220, OBART02G15250, OBART02G15290, OBART02G15310, OBART02G15330,
OBART02G15370, OBART02G15380, OBART02G15440, OBART02G15460, OBART02G15490, OBART02G15500, OBART02G15530, OBART02G15550, OBART02G15600, OBART02G15670, OBART02G15700, OBART02G15720, OBART02G15730, OBART02G15810, OBART02G15820, OBART02G15900, OBART02G15930, OBART02G15970, OBART02G15990, OBART02G16020, OBART02G16100, OBART02G16150, OBART02G16170, OBART02G16190, OBART02G16230,
OBART02G16270, OBART02G16320, OBART02G16410, OBART02G16450, OBART02G16470, OBART02G16530, OBART02G16570, OBART02G16610, OBART02G16650, OBART02G16680, OBART02G16690, OBART02G16730, OBART02G16870, OBART02G16900, OBART02G16920, OBART02G16930, OBART02G16960, OBART02G16980, OBART02G17000, OBART02G17010, OBART02G17020, OBART02G17040, OBART02G17070, OBART02G17110, OBART02G17120,
OBART02G17140, OBART02G17180, OBART02G17190, OBART02G17220, OBART02G17260, OBART02G17300, OBART02G17320, OBART02G17340, OBART02G17370, OBART02G17390, OBART02G17430, OBART02G17450, OBART02G17520, OBART02G17550, OBART02G17590, OBART02G17630, OBART02G17640, OBART02G17660, OBART02G17670, OBART02G17680, OBART02G17690, OBART02G17700, OBART02G17730, OBART02G17740, OBART02G17780,
OBART02G17820, OBART02G17830, OBART02G17910, OBART02G17930, OBART02G17950, OBART02G17970, OBART02G17990, OBART02G18050, OBART02G18140, OBART02G18160, OBART02G18210, OBART02G18230, OBART02G18250, OBART02G18260, OBART02G18370, OBART02G18400, OBART02G18430, OBART02G18440, OBART02G18450, OBART02G18470, OBART02G18490, OBART02G18520, OBART02G18530, OBART02G18550, OBART02G18560,
OBART02G18600, OBART02G18650, OBART02G18670, OBART02G18740, OBART02G18750, OBART02G18760, OBART02G18770, OBART02G18790, OBART02G18800, OBART02G18830, OBART02G18840, OBART02G18850, OBART02G18860, OBART02G18890, OBART02G18930, OBART02G18940, OBART02G18970, OBART02G18980, OBART02G18990, OBART02G19020, OBART02G19030, OBART02G19050, OBART02G19070, OBART02G19150, OBART02G19190,
OBART02G19200, OBART02G19220, OBART02G19230, OBART02G19240, OBART02G19280, OBART02G19290, OBART02G19310, OBART02G19330, OBART02G19340, OBART02G19350, OBART02G19360, OBART02G19380, OBART02G19460, OBART02G19470, OBART02G19480, OBART02G19500, OBART02G19510, OBART02G19550, OBART02G19570, OBART02G19580, OBART02G19600, OBART02G19620, OBART02G19640, OBART02G19670, OBART02G19700,
OBART02G19740, OBART02G19760, OBART02G19800, OBART02G19850, OBART02G19910, OBART02G19930, OBART02G20030, OBART02G20040, OBART02G20080, OBART02G20090, OBART02G20100, OBART02G20110, OBART02G20170, OBART02G20180, OBART02G20210, OBART02G20230, OBART02G20310, OBART02G20320, OBART02G20340, OBART02G20350, OBART02G20370, OBART02G20390, OBART02G20400, OBART02G20420, OBART02G20430,
OBART02G20530, OBART02G20560, OBART02G20630, OBART02G20640, OBART02G20650, OBART02G20660, OBART02G20680, OBART02G20700, OBART02G20720, OBART02G20750, OBART02G20760, OBART02G20780, OBART02G20800, OBART02G20850, OBART02G20880, OBART02G20890, OBART02G20900, OBART02G20920, OBART02G20930, OBART02G20950, OBART02G20970, OBART02G20980, OBART02G21050, OBART02G21110, OBART02G21130,
OBART02G21150, OBART02G21170, OBART02G21180, OBART02G21310, OBART02G21420, OBART02G21490, OBART02G21520, OBART02G21530, OBART02G21570, OBART02G21590, OBART02G21600, OBART02G21610, OBART02G21620, OBART02G21640, OBART02G21770, OBART02G21780, OBART02G21830, OBART02G21840, OBART02G21880, OBART02G21900, OBART02G21930, OBART02G21940, OBART02G21960, OBART02G21980, OBART02G22000,
OBART02G22010, OBART02G22070, OBART02G22080, OBART02G22110, OBART02G22210, OBART02G22320, OBART02G22390, OBART02G22400, OBART02G22480, OBART02G22490, OBART02G22520, OBART02G22540, OBART02G22670, OBART02G22680, OBART02G22710, OBART02G22730, OBART02G22760, OBART02G22770, OBART02G22780, OBART02G22800, OBART02G22820, OBART02G22850, OBART02G22980, OBART02G23060, OBART02G23080,
OBART02G23100, OBART02G23110, OBART02G23140, OBART02G23170, OBART02G23200, OBART02G23280, OBART02G23290, OBART02G23350, OBART02G23370, OBART02G23380, OBART02G23400, OBART02G23440, OBART02G23490, OBART02G23520, OBART02G23550, OBART02G23590, OBART02G23610, OBART02G23690, OBART02G23710, OBART02G23720, OBART02G23800, OBART02G23820, OBART02G23840, OBART02G23850, OBART02G23900,
OBART02G23910, OBART02G23940, OBART02G23960, OBART02G24010, OBART02G24040, OBART02G24080, OBART02G24090, OBART02G24120, OBART02G24140, OBART02G24180, OBART02G24190, OBART02G24230, OBART02G24240, OBART02G24260, OBART02G24310, OBART02G24320, OBART02G24340, OBART02G24350, OBART02G24360, OBART02G24370, OBART02G24460, OBART02G24480, OBART02G24490, OBART02G24500, OBART02G24520,
OBART02G24530, OBART02G24540, OBART02G24580, OBART02G24640, OBART02G24650, OBART02G24660, OBART02G24710, OBART02G24760, OBART02G24770, OBART02G24850, OBART02G24910, OBART02G24970, OBART02G25010, OBART02G25040, OBART02G25050, OBART02G25090, OBART02G25110, OBART02G25120, OBART02G25140, OBART02G25220, OBART02G25260, OBART02G25280, OBART02G25340, OBART02G25360, OBART02G25380,
OBART02G25390, OBART02G25410, OBART02G25460, OBART02G25550, OBART02G25640, OBART02G25660, OBART02G25680, OBART02G25690, OBART02G25710, OBART02G25730, OBART02G25770, OBART02G25790, OBART02G25870, OBART02G25880, OBART02G25930, OBART02G25990, OBART02G26000, OBART02G26050, OBART02G26060, OBART02G26070, OBART02G26100, OBART02G26120, OBART02G26150, OBART02G26180, OBART02G26210,
OBART02G26240, OBART02G26380, OBART02G26430, OBART02G26450, OBART02G26470, OBART02G26480, OBART02G26500, OBART02G26550, OBART02G26560, OBART02G26570, OBART02G26620, OBART02G26630, OBART02G26660, OBART02G26690, OBART02G26710, OBART02G26780, OBART02G26820, OBART02G26880, OBART02G26900, OBART02G26910, OBART02G26940, OBART02G26950, OBART02G26970, OBART02G27020, OBART02G27050,
OBART02G27120, OBART02G27230, OBART02G27270, OBART02G27310, OBART02G27350, OBART02G27370, OBART02G27380, OBART02G27400, OBART02G27410, OBART02G27450, OBART02G27470, OBART02G27480, OBART02G27600, OBART02G27620, OBART02G27690, OBART02G27760, OBART02G27790, OBART02G27880, OBART02G27900, OBART02G27910, OBART02G27920, OBART02G27940, OBART02G27970, OBART02G28020, OBART02G28050,
OBART02G28190, OBART02G28220, OBART02G28300, OBART02G28310, OBART02G28330, OBART02G28340, OBART02G28450, OBART02G28460, OBART02G28470, OBART02G28480, OBART02G28510, OBART02G28520, OBART02G28530, OBART02G28570, OBART02G28650, OBART02G28670, OBART02G28720, OBART02G28730, OBART02G28740, OBART02G28750, OBART02G28780, OBART02G28840, OBART02G28850, OBART02G28880, OBART02G28900,
OBART02G28910, OBART02G28920, OBART02G28950, OBART02G29020, OBART02G29030, OBART02G29040, OBART02G29080, OBART02G29090, OBART02G29140, OBART02G29150, OBART02G29160, OBART02G29210, OBART02G29250, OBART02G29270, OBART02G29280, OBART02G29320, OBART02G29330, OBART02G29450, OBART02G29490, OBART02G29580, OBART02G29590, OBART02G29660, OBART02G29680, OBART02G29710, OBART02G29720,
OBART02G29740, OBART02G29750, OBART02G29760, OBART02G29850, OBART02G29870, OBART02G30050, OBART02G30090, OBART02G30150, OBART02G30260, OBART02G30290, OBART02G30300, OBART02G30310, OBART02G30340, OBART02G30350, OBART02G30410, OBART02G30480, OBART02G30600, OBART02G30640, OBART02G30690, OBART02G30720, OBART02G30760, OBART02G30780, OBART02G30850, OBART02G30900, OBART02G30920,
OBART02G31000, OBART02G31010, OBART02G31020, OBART02G31040, OBART02G31070, OBART02G31080, OBART02G31120, OBART02G31160, OBART02G31220, OBART02G31250, OBART02G31270, OBART02G31350, OBART02G31360, OBART02G31410, OBART02G31450, OBART02G31480, OBART02G31490, OBART02G31500, OBART02G31510, OBART02G31570, OBART02G31580, OBART02G31670, OBART02G31700, OBART02G31720, OBART02G31730,
OBART02G31750, OBART02G31780, OBART02G31800, OBART02G31830, OBART02G31870, OBART02G31890, OBART02G31930, OBART02G31940, OBART02G31950, OBART02G31970, OBART02G31980, OBART02G32000, OBART02G32010, OBART02G32060, OBART02G32070, OBART02G32080, OBART02G32180, OBART02G32200, OBART02G32210, OBART02G32240, OBART02G32270, OBART02G32300, OBART02G32350, OBART02G32370, OBART02G32410,
OBART02G32460, OBART02G32520, OBART02G32540, OBART02G32560, OBART02G32570, OBART02G32610, OBART02G32630, OBART02G32660, OBART02G32670, OBART02G32700, OBART02G32740, OBART02G32790, OBART02G32810, OBART02G32820, OBART02G32880, OBART02G32930, OBART02G32940, OBART02G32950, OBART02G32960, OBART02G32990, OBART02G33020, OBART02G33060, OBART02G33170, OBART02G33180, OBART02G33240,
OBART02G33260, OBART02G33300, OBART02G33310, OBART02G33320, OBART02G33390, OBART02G33420, OBART02G33440, OBART02G33470, OBART02G33500, OBART02G33510, OBART02G33520, OBART02G33540, OBART02G33630, OBART02G33690, OBART02G33740, OBART02G33760, OBART02G33770, OBART02G33820, OBART02G33850, OBART02G33860, OBART02G33880, OBART02G33900, OBART02G33930, OBART02G33960, OBART02G34010,
OBART02G34030, OBART02G34080, OBART02G34090, OBART02G34140, OBART02G34270, OBART02G34280, OBART02G34290, OBART02G34310, OBART02G34340, OBART02G34350, OBART02G34360, OBART02G34400, OBART02G34420, OBART02G34430, OBART02G34540, OBART02G34590, OBART02G34600, OBART02G34610, OBART02G34700, OBART02G34710, OBART02G34720, OBART02G34760, OBART02G34830, OBART02G34840, OBART02G34860,
OBART02G34890, OBART02G34900, OBART02G34920, OBART02G34960, OBART02G34970, OBART02G34980, OBART02G35000, OBART02G35050, OBART02G35060, OBART02G35080, OBART02G35110, OBART02G35140, OBART02G35170, OBART02G35180, OBART02G35240, OBART02G35250, OBART02G35310, OBART02G35320, OBART02G35330, OBART02G35340, OBART02G35350, OBART02G35370, OBART02G35380, OBART02G35430, OBART02G35460,
OBART02G35490, OBART02G35500, OBART02G35520, OBART02G35540, OBART02G35640, OBART02G35650, OBART02G35670, OBART02G35680, OBART02G35700, OBART02G35760, OBART02G35770, OBART02G35820, OBART02G35840, OBART02G35860, OBART02G35870, OBART02G35890, OBART02G35900, OBART02G35910, OBART02G35920, OBART02G35940, OBART02G35950, OBART02G35960, OBART02G35980, OBART02G36060, OBART02G36090,
OBART02G36170, OBART02G36240, OBART02G36270, OBART02G36280, OBART02G36290, OBART02G36300, OBART02G36310, OBART02G36320, OBART02G36360, OBART02G36370, OBART02G36380, OBART02G36390, OBART02G36430, OBART02G36450, OBART02G36500, OBART02G36510, OBART02G36520, OBART02G36540, OBART02G36550, OBART02G36560, OBART02G36600, OBART02G36710, OBART02G36760, OBART02G36770, OBART02G36930,
OBART02G37010, OBART02G37030, OBART02G37050, OBART02G37070, OBART02G37080, OBART02G37090, OBART02G37100, OBART02G37110, OBART02G37120, OBART02G37140, OBART02G37150, OBART02G37170, OBART02G37200, OBART02G37210, OBART02G37250, OBART02G37260, OBART02G37270, OBART02G37280, OBART02G37290, OBART02G37320, OBART02G37340, OBART02G37410, OBART02G37420, OBART02G37480, OBART02G37490,
OBART02G37510, OBART02G37550, OBART02G37560, OBART02G37590, OBART02G37640, OBART02G37650, OBART02G37680, OBART02G37720, OBART02G37730, OBART02G37810, OBART02G37820, OBART02G37860, OBART02G37900, OBART02G37950, OBART02G37960, OBART02G37990, OBART02G38010, OBART02G38040, OBART02G38090, OBART02G38100, OBART02G38110, OBART02G38130, OBART02G38170, OBART02G38190, OBART02G38210,
OBART02G38220, OBART02G38240, OBART02G38330, OBART02G38360, OBART02G38370, OBART02G38380, OBART02G38410, OBART02G38430, OBART02G38450, OBART02G38490, OBART02G38500, OBART03G00010, OBART03G00050, OBART03G00100, OBART03G00120, OBART03G00160, OBART03G00190, OBART03G00220, OBART03G00270, OBART03G00300, OBART03G00370, OBART03G00380, OBART03G00420, OBART03G00550, OBART03G00600,
OBART03G00620, OBART03G00650, OBART03G00670, OBART03G00680, OBART03G00690, OBART03G00730, OBART03G00750, OBART03G00780, OBART03G00820, OBART03G00840, OBART03G00860, OBART03G00870, OBART03G00960, OBART03G00980, OBART03G01000, OBART03G01010, OBART03G01030, OBART03G01070, OBART03G01080, OBART03G01110, OBART03G01150, OBART03G01170, OBART03G01250, OBART03G01280, OBART03G01290,
OBART03G01340, OBART03G01410, OBART03G01420, OBART03G01450, OBART03G01460, OBART03G01470, OBART03G01480, OBART03G01520, OBART03G01540, OBART03G01550, OBART03G01570, OBART03G01610, OBART03G01630, OBART03G01650, OBART03G01710, OBART03G01720, OBART03G01740, OBART03G01750, OBART03G01810, OBART03G01820, OBART03G01900, OBART03G01950, OBART03G01970, OBART03G02000, OBART03G02030,
OBART03G02040, OBART03G02050, OBART03G02080, OBART03G02090, OBART03G02160, OBART03G02170, OBART03G02210, OBART03G02220, OBART03G02250, OBART03G02260, OBART03G02280, OBART03G02330, OBART03G02360, OBART03G02370, OBART03G02420, OBART03G02480, OBART03G02490, OBART03G02510, OBART03G02520, OBART03G02570, OBART03G02620, OBART03G02650, OBART03G02660, OBART03G02680, OBART03G02710,
OBART03G02720, OBART03G02730, OBART03G02810, OBART03G02820, OBART03G02840, OBART03G02860, OBART03G02880, OBART03G02900, OBART03G02920, OBART03G02950, OBART03G02960, OBART03G02970, OBART03G03110, OBART03G03220, OBART03G03240, OBART03G03250, OBART03G03270, OBART03G03330, OBART03G03370, OBART03G03400, OBART03G03410, OBART03G03500, OBART03G03520, OBART03G03660, OBART03G03750,
OBART03G03770, OBART03G03780, OBART03G03800, OBART03G03810, OBART03G03830, OBART03G03870, OBART03G03900, OBART03G03970, OBART03G03980, OBART03G03990, OBART03G04040, OBART03G04100, OBART03G04120, OBART03G04150, OBART03G04190, OBART03G04240, OBART03G04260, OBART03G04270, OBART03G04280, OBART03G04290, OBART03G04330, OBART03G04340, OBART03G04350, OBART03G04400, OBART03G04410,
OBART03G04420, OBART03G04510, OBART03G04560, OBART03G04590, OBART03G04620, OBART03G04770, OBART03G04800, OBART03G04840, OBART03G04850, OBART03G04860, OBART03G04870, OBART03G04880, OBART03G04890, OBART03G04900, OBART03G04910, OBART03G04920, OBART03G04930, OBART03G04940, OBART03G05060, OBART03G05140, OBART03G05170, OBART03G05190, OBART03G05200, OBART03G05220, OBART03G05280,
OBART03G05290, OBART03G05320, OBART03G05440, OBART03G05450, OBART03G05460, OBART03G05480, OBART03G05520, OBART03G05530, OBART03G05570, OBART03G05600, OBART03G05610, OBART03G05700, OBART03G05710, OBART03G05720, OBART03G05730, OBART03G05770, OBART03G05780, OBART03G05800, OBART03G05810, OBART03G05850, OBART03G05860, OBART03G05910, OBART03G05940, OBART03G05950, OBART03G05960,
OBART03G05990, OBART03G06010, OBART03G06040, OBART03G06080, OBART03G06090, OBART03G06220, OBART03G06230, OBART03G06240, OBART03G06280, OBART03G06320, OBART03G06340, OBART03G06350, OBART03G06360, OBART03G06420, OBART03G06480, OBART03G06500, OBART03G06530, OBART03G06580, OBART03G06590, OBART03G06620, OBART03G06720, OBART03G06760, OBART03G06770, OBART03G06790, OBART03G06820,
OBART03G06830, OBART03G06850, OBART03G06860, OBART03G06870, OBART03G06880, OBART03G06910, OBART03G06930, OBART03G06970, OBART03G06990, OBART03G07050, OBART03G07120, OBART03G07150, OBART03G07160, OBART03G07170, OBART03G07210, OBART03G07230, OBART03G07240, OBART03G07250, OBART03G07260, OBART03G07320, OBART03G07330, OBART03G07340, OBART03G07350, OBART03G07360, OBART03G07370,
OBART03G07380, OBART03G07410, OBART03G07420, OBART03G07430, OBART03G07440, OBART03G07450, OBART03G07570, OBART03G07600, OBART03G07610, OBART03G07680, OBART03G07690, OBART03G07710, OBART03G07750, OBART03G07760, OBART03G07770, OBART03G07780, OBART03G07840, OBART03G07860, OBART03G07890, OBART03G07930, OBART03G07950, OBART03G07960, OBART03G07970, OBART03G07990, OBART03G08000,
OBART03G08050, OBART03G08060, OBART03G08070, OBART03G08080, OBART03G08130, OBART03G08190, OBART03G08230, OBART03G08260, OBART03G08280, OBART03G08300, OBART03G08360, OBART03G08370, OBART03G08380, OBART03G08390, OBART03G08400, OBART03G08410, OBART03G08550, OBART03G08660, OBART03G08690, OBART03G08740, OBART03G08770, OBART03G08780, OBART03G08820, OBART03G08940, OBART03G08960,
OBART03G08990, OBART03G09010, OBART03G09060, OBART03G09070, OBART03G09180, OBART03G09200, OBART03G09270, OBART03G09280, OBART03G09320, OBART03G09340, OBART03G09460, OBART03G09490, OBART03G09570, OBART03G09630, OBART03G09680, OBART03G09760, OBART03G09790, OBART03G09870, OBART03G09890, OBART03G09920, OBART03G09930, OBART03G10000, OBART03G10020, OBART03G10030, OBART03G10040,
OBART03G10050, OBART03G10060, OBART03G10070, OBART03G10110, OBART03G10120, OBART03G10150, OBART03G10160, OBART03G10380, OBART03G10410, OBART03G10440, OBART03G10450, OBART03G10530, OBART03G10540, OBART03G10660, OBART03G10670, OBART03G10680, OBART03G10710, OBART03G10820, OBART03G10860, OBART03G10890, OBART03G10910, OBART03G10940, OBART03G10980, OBART03G11060, OBART03G11070,
OBART03G11080, OBART03G11090, OBART03G11100, OBART03G11120, OBART03G11200, OBART03G11220, OBART03G11230, OBART03G11240, OBART03G11300, OBART03G11310, OBART03G11320, OBART03G11360, OBART03G11420, OBART03G11430, OBART03G11440, OBART03G11470, OBART03G11500, OBART03G11510, OBART03G11550, OBART03G11580, OBART03G11590, OBART03G11610, OBART03G11640, OBART03G11700, OBART03G11740,
OBART03G11900, OBART03G11920, OBART03G11970, OBART03G12010, OBART03G12050, OBART03G12060, OBART03G12100, OBART03G12110, OBART03G12270, OBART03G12300, OBART03G12320, OBART03G12330, OBART03G12340, OBART03G12350, OBART03G12380, OBART03G12400, OBART03G12410, OBART03G12420, OBART03G12460, OBART03G12500, OBART03G12530, OBART03G12570, OBART03G12580, OBART03G12590, OBART03G12600,
OBART03G12620, OBART03G12680, OBART03G12720, OBART03G12750, OBART03G12770, OBART03G12780, OBART03G12810, OBART03G12830, OBART03G12920, OBART03G12980, OBART03G12990, OBART03G13000, OBART03G13030, OBART03G13070, OBART03G13080, OBART03G13110, OBART03G13170, OBART03G13210, OBART03G13270, OBART03G13280, OBART03G13290, OBART03G13310, OBART03G13360, OBART03G13370, OBART03G13440,
OBART03G13480, OBART03G13560, OBART03G13580, OBART03G13590, OBART03G13600, OBART03G13610, OBART03G13620, OBART03G13630, OBART03G13670, OBART03G13690, OBART03G13710, OBART03G13740, OBART03G13760, OBART03G13780, OBART03G13790, OBART03G13800, OBART03G13830, OBART03G13860, OBART03G13870, OBART03G13880, OBART03G13920, OBART03G13970, OBART03G14010, OBART03G14050, OBART03G14100,
OBART03G14110, OBART03G14130, OBART03G14140, OBART03G14150, OBART03G14160, OBART03G14180, OBART03G14190, OBART03G14220, OBART03G14240, OBART03G14260, OBART03G14280, OBART03G14310, OBART03G14330, OBART03G14350, OBART03G14360, OBART03G14470, OBART03G14480, OBART03G14500, OBART03G14540, OBART03G14550, OBART03G14570, OBART03G14590, OBART03G14600, OBART03G14640, OBART03G14670,
OBART03G14680, OBART03G14700, OBART03G14730, OBART03G14750, OBART03G14780, OBART03G14790, OBART03G14800, OBART03G14810, OBART03G14820, OBART03G14850, OBART03G14870, OBART03G14890, OBART03G14910, OBART03G14970, OBART03G15000, OBART03G15050, OBART03G15080, OBART03G15200, OBART03G15210, OBART03G15220, OBART03G15250, OBART03G15300, OBART03G15320, OBART03G15350, OBART03G15360,
OBART03G15480, OBART03G15510, OBART03G15570, OBART03G15580, OBART03G15650, OBART03G15660, OBART03G15740, OBART03G15780, OBART03G15800, OBART03G15820, OBART03G15880, OBART03G15890, OBART03G15910, OBART03G15920, OBART03G15940, OBART03G15950, OBART03G15970, OBART03G15980, OBART03G16060, OBART03G16070, OBART03G16100, OBART03G16150, OBART03G16190, OBART03G16200, OBART03G16250,
OBART03G16280, OBART03G16290, OBART03G16350, OBART03G16380, OBART03G16400, OBART03G16450, OBART03G16460, OBART03G16490, OBART03G16520, OBART03G16540, OBART03G16580, OBART03G16600, OBART03G16610, OBART03G16640, OBART03G16660, OBART03G16680, OBART03G16720, OBART03G16760, OBART03G16770, OBART03G16780, OBART03G16840, OBART03G16850, OBART03G16860, OBART03G16940, OBART03G16960,
OBART03G16980, OBART03G17000, OBART03G17010, OBART03G17020, OBART03G17030, OBART03G17080, OBART03G17090, OBART03G17110, OBART03G17170, OBART03G17210, OBART03G17240, OBART03G17250, OBART03G17270, OBART03G17280, OBART03G17300, OBART03G17310, OBART03G17330, OBART03G17340, OBART03G17350, OBART03G17400, OBART03G17410, OBART03G17460, OBART03G17470, OBART03G17480, OBART03G17500,
OBART03G17520, OBART03G17530, OBART03G17540, OBART03G17560, OBART03G17590, OBART03G17610, OBART03G17630, OBART03G17670, OBART03G17710, OBART03G17770, OBART03G17780, OBART03G17790, OBART03G17800, OBART03G17820, OBART03G17840, OBART03G17870, OBART03G17890, OBART03G17920, OBART03G17930, OBART03G17940, OBART03G17960, OBART03G17970, OBART03G18010, OBART03G18030, OBART03G18040,
OBART03G18050, OBART03G18070, OBART03G18080, OBART03G18200, OBART03G18210, OBART03G18220, OBART03G18240, OBART03G18250, OBART03G18260, OBART03G18290, OBART03G18300, OBART03G18370, OBART03G18420, OBART03G18430, OBART03G18440, OBART03G18450, OBART03G18470, OBART03G18490, OBART03G18500, OBART03G18510, OBART03G18520, OBART03G18540, OBART03G18550, OBART03G18600, OBART03G18630,
OBART03G18670, OBART03G18710, OBART03G18740, OBART03G18770, OBART03G18880, OBART03G18960, OBART03G19010, OBART03G19030, OBART03G19040, OBART03G19050, OBART03G19060, OBART03G19070, OBART03G19090, OBART03G19130, OBART03G19140, OBART03G19150, OBART03G19170, OBART03G19180, OBART03G19220, OBART03G19240, OBART03G19270, OBART03G19290, OBART03G19300, OBART03G19310, OBART03G19320,
OBART03G19330, OBART03G19400, OBART03G19430, OBART03G19440, OBART03G19450, OBART03G19460, OBART03G19470, OBART03G19480, OBART03G19490, OBART03G19530, OBART03G19540, OBART03G19600, OBART03G19660, OBART03G19690, OBART03G19780, OBART03G19790, OBART03G19810, OBART03G19840, OBART03G19850, OBART03G19910, OBART03G19920, OBART03G19950, OBART03G19970, OBART03G19980, OBART03G20000,
OBART03G20010, OBART03G20020, OBART03G20030, OBART03G20050, OBART03G20090, OBART03G20110, OBART03G20120, OBART03G20170, OBART03G20270, OBART03G20320, OBART03G20330, OBART03G20370, OBART03G20410, OBART03G20420, OBART03G20440, OBART03G20470, OBART03G20520, OBART03G20550, OBART03G20600, OBART03G20620, OBART03G20690, OBART03G20700, OBART03G20710, OBART03G20740, OBART03G20760,
OBART03G20780, OBART03G20800, OBART03G20820, OBART03G20830, OBART03G20880, OBART03G20900, OBART03G20940, OBART03G20960, OBART03G20980, OBART03G21000, OBART03G21020, OBART03G21050, OBART03G21110, OBART03G21130, OBART03G21140, OBART03G21150, OBART03G21160, OBART03G21170, OBART03G21210, OBART03G21220, OBART03G21230, OBART03G21290, OBART03G21310, OBART03G21370, OBART03G21410,
OBART03G21520, OBART03G21530, OBART03G21580, OBART03G21600, OBART03G21610, OBART03G21620, OBART03G21630, OBART03G21650, OBART03G21670, OBART03G21680, OBART03G21700, OBART03G21710, OBART03G21720, OBART03G21800, OBART03G21940, OBART03G21960, OBART03G21990, OBART03G22180, OBART03G22190, OBART03G22200, OBART03G22210, OBART03G22220, OBART03G22280, OBART03G22310, OBART03G22320,
OBART03G22430, OBART03G22520, OBART03G22600, OBART03G22610, OBART03G22630, OBART03G22660, OBART03G22670, OBART03G22740, OBART03G22750, OBART03G22780, OBART03G22790, OBART03G22830, OBART03G22860, OBART03G22890, OBART03G22910, OBART03G22960, OBART03G22970, OBART03G22980, OBART03G22990, OBART03G23090, OBART03G23170, OBART03G23240, OBART03G23270, OBART03G23280, OBART03G23340,
OBART03G23410, OBART03G23470, OBART03G23530, OBART03G23580, OBART03G23620, OBART03G23660, OBART03G23670, OBART03G23770, OBART03G23880, OBART03G23900, OBART03G23940, OBART03G23950, OBART03G23960, OBART03G23970, OBART03G23980, OBART03G23990, OBART03G24010, OBART03G24050, OBART03G24060, OBART03G24090, OBART03G24100, OBART03G24120, OBART03G24130, OBART03G24210, OBART03G24220,
OBART03G24310, OBART03G24340, OBART03G24370, OBART03G24400, OBART03G24410, OBART03G24440, OBART03G24450, OBART03G24480, OBART03G24490, OBART03G24520, OBART03G24530, OBART03G24540, OBART03G24560, OBART03G24570, OBART03G24580, OBART03G24590, OBART03G24600, OBART03G24630, OBART03G24650, OBART03G24670, OBART03G24690, OBART03G24700, OBART03G24760, OBART03G24800, OBART03G24850,
OBART03G24860, OBART03G24870, OBART03G24930, OBART03G24940, OBART03G24980, OBART03G25050, OBART03G25080, OBART03G25120, OBART03G25130, OBART03G25160, OBART03G25180, OBART03G25230, OBART03G25250, OBART03G25260, OBART03G25270, OBART03G25290, OBART03G25340, OBART03G25350, OBART03G25360, OBART03G25490, OBART03G25520, OBART03G25530, OBART03G25570, OBART03G25600, OBART03G25630,
OBART03G25650, OBART03G25690, OBART03G25700, OBART03G25720, OBART03G25740, OBART03G25750, OBART03G25760, OBART03G25780, OBART03G25870, OBART03G25880, OBART03G25890, OBART03G25910, OBART03G25970, OBART03G25990, OBART03G26000, OBART03G26030, OBART03G26040, OBART03G26050, OBART03G26070, OBART03G26080, OBART03G26120, OBART03G26150, OBART03G26180, OBART03G26200, OBART03G26210,
OBART03G26260, OBART03G26270, OBART03G26280, OBART03G26300, OBART03G26370, OBART03G26380, OBART03G26500, OBART03G26540, OBART03G26560, OBART03G26580, OBART03G26590, OBART03G26600, OBART03G26650, OBART03G26670, OBART03G26700, OBART03G26740, OBART03G26760, OBART03G26780, OBART03G26800, OBART03G26850, OBART03G26860, OBART03G26870, OBART03G26920, OBART03G26960, OBART03G26970,
OBART03G27000, OBART03G27030, OBART03G27040, OBART03G27050, OBART03G27070, OBART03G27150, OBART03G27200, OBART03G27220, OBART03G27230, OBART03G27240, OBART03G27300, OBART03G27350, OBART03G27420, OBART03G27470, OBART03G27490, OBART03G27500, OBART03G27510, OBART03G27530, OBART03G27540, OBART03G27550, OBART03G27560, OBART03G27580, OBART03G27610, OBART03G27640, OBART03G27660,
OBART03G27670, OBART03G27760, OBART03G27780, OBART03G27820, OBART03G27840, OBART03G27850, OBART03G27860, OBART03G27880, OBART03G27910, OBART03G27920, OBART03G27950, OBART03G27980, OBART03G27990, OBART03G28000, OBART03G28010, OBART03G28040, OBART03G28050, OBART03G28060, OBART03G28140, OBART03G28160, OBART03G28190, OBART03G28220, OBART03G28260, OBART03G28270, OBART03G28280,
OBART03G28320, OBART03G28340, OBART03G28400, OBART03G28450, OBART03G28460, OBART03G28470, OBART03G28480, OBART03G28510, OBART03G28570, OBART03G28580, OBART03G28590, OBART03G28620, OBART03G28650, OBART03G28660, OBART03G28720, OBART03G28750, OBART03G28790, OBART03G28820, OBART03G28850, OBART03G28860, OBART03G28870, OBART03G28890, OBART03G28940, OBART03G28970, OBART03G28980,
OBART03G28990, OBART03G29000, OBART03G29010, OBART03G29030, OBART03G29040, OBART03G29050, OBART03G29080, OBART03G29110, OBART03G29180, OBART03G29210, OBART03G29270, OBART03G29280, OBART03G29320, OBART03G29360, OBART03G29370, OBART03G29450, OBART03G29490, OBART03G29550, OBART03G29570, OBART03G29600, OBART03G29700, OBART03G29720, OBART03G29730, OBART03G29790, OBART03G29850

Regulon: OBART03G05550 targets
